# RNA biosynthesis > transcriptional regulation > B3  transcription factor superfamily > transcription factor (RAV/NGATHA)

Organism: Beta vulgaris
Source: MapMan bin assignment (PLAZA 5.0)

Genes assigned to this bin (7):
EL10Ac5g11075, EL10Ac5g12393, EL10Ac5g12792, EL10Ac6g14484, EL10Ac6g15604, EL10Ac7g15812, EL10Ac7g16838

Identifier: 15.5.5.3
Parent bin: RNA biosynthesis > transcriptional regulation > B3  transcription factor superfamily
